Peptidoglycan biosynthesis in Staphylococcus shinii

Class: Cell wall biogenesis. Proteins placed by automatic annotation (unreviewed entries).

Member: D-alanine--D-alanine ligase (EC 6.3.2.4). Genes: ddl (BU112_08675, A0A418IER4)
  2 D-alanine + ATP = D-alanyl-D-alanine + ADP + phosphate + H(+) [RHEA:11224]
Member: UDP-N-acetylmuramate dehydrogenase (EC 1.3.1.98). Genes: murB (BU112_14370, A0A418IBQ3)
  UDP-N-acetyl-alpha-D-muramate + NADP(+) = UDP-N-acetyl-3-O-(1-carboxyvinyl)-alpha-D-glucosamine + NADPH + H(+) [RHEA:12248]
Member: glutamate racemase (EC 5.1.1.3). Genes: racE (BU112_04295, A0A418IH85)
  L-glutamate = D-glutamate [RHEA:12813]
Member: UDP-N-acetylmuramoyl-tripeptide--D-alanyl-D-alanine ligase (EC 6.3.2.10). Genes: murF (BU112_08670, A0A418IES3)
  UDP-N-acetyl-alpha-D-muramoyl-L-alanyl-gamma-D-glutamyl-L-lysine + D-alanyl-D-alanine + ATP = UDP-N-acetyl-alpha-D-muramoyl-L-alanyl-gamma-D-glutamyl-L-lysyl-D-alanyl-D-alanine + ADP + phosphate + H(+) [RHEA:16085]
Member: UDP-N-acetylmuramoyl-L-alanine--D-glutamate ligase (EC 6.3.2.9). Genes: murD (BU112_07050, A0A418IFT2)
  UDP-N-acetyl-alpha-D-muramoyl-L-alanine + D-glutamate + ATP = UDP-N-acetyl-alpha-D-muramoyl-L-alanyl-D-glutamate + ADP + phosphate + H(+) [RHEA:16429]
Member: UDP-N-acetylmuramoyl-L-alanyl-D-glutamate--L-lysine ligase (EC 6.3.2.7). Genes: murE (BU112_11240, A0A418IDA6)
  UDP-N-acetyl-alpha-D-muramoyl-L-alanyl-D-glutamate + L-lysine + ATP = UDP-N-acetyl-alpha-D-muramoyl-L-alanyl-gamma-D-glutamyl-L-lysine + ADP + phosphate + H(+) [RHEA:17969]
Member: UDP-N-acetylglucosamine 1-carboxyvinyltransferase (EC 2.5.1.7). Genes: murA (BU112_11550, A0A418IDA0), murA (BU112_04670, A0A418IH22)
  phosphoenolpyruvate + UDP-N-acetyl-alpha-D-glucosamine = UDP-N-acetyl-3-O-(1-carboxyvinyl)-alpha-D-glucosamine + phosphate [RHEA:18681]
Member: phospho-N-acetylmuramoyl-pentapeptide-transferase (EC 2.7.8.13). Genes: mraY (BU112_07055, A0A418IFN6)
  UDP-N-acetyl-alpha-D-muramoyl-L-alanyl-gamma-D-glutamyl-L-lysyl-D-alanyl-D-alanine + di-trans,octa-cis-undecaprenyl phosphate = Mur2Ac(oyl-L-Ala-gamma-D-Glu-L-Lys-D-Ala-D-Ala)-di-trans,octa-cis-undecaprenyl diphosphate + UMP [RHEA:21920]
Member: undecaprenyldiphospho-muramoylpentapeptide beta-N-acetylglucosaminyltransferase (EC 2.4.1.227). Genes: murG (BU112_09230, A0A418IEL0)
  Mur2Ac(oyl-L-Ala-gamma-D-Glu-L-Lys-D-Ala-D-Ala)-di-trans,octa-cis-undecaprenyl diphosphate + UDP-N-acetyl-alpha-D-glucosamine = beta-D-GlcNAc-(1->4)-Mur2Ac(oyl-L-Ala-gamma-D-Glu-L-Lys-D-Ala-D-Ala)-di-trans,octa-cis-undecaprenyl diphosphate + UDP + H(+) [RHEA:23192]
Member: UDP-N-acetylmuramate--L-alanine ligase (EC 6.3.2.8). Genes: murC (BU112_12435, A0A418ICN7)
  UDP-N-acetyl-alpha-D-muramate + L-alanine + ATP = UDP-N-acetyl-alpha-D-muramoyl-L-alanine + ADP + phosphate + H(+) [RHEA:23372]
Member: peptidoglycan glycosyltransferase (EC 2.4.99.28). Genes: mgt (BU112_11310, A0A418IDC3)
  [GlcNAc-(1->4)-Mur2Ac(oyl-L-Ala-gamma-D-Glu-L-Lys-D-Ala-D-Ala)](n)-di-trans,octa-cis-undecaprenyl diphosphate + beta-D-GlcNAc-(1->4)-Mur2Ac(oyl-L-Ala-gamma-D-Glu-L-Lys-D-Ala-D-Ala)-di-trans,octa-cis-undecaprenyl diphosphate = [GlcNAc-(1->4)-Mur2Ac(oyl-L-Ala-gamma-D-Glu-L-Lys-D-Ala-D-Ala)](n+1)-di-trans,octa-cis-undecaprenyl diphosphate + di-trans,octa-cis-undecaprenyl diphosphate + H(+) [RHEA:23708]
Member: lipid II isoglutaminyl synthase (glutamine-hydrolyzing) (EC 6.3.5.13); glutaminase (EC 3.5.1.2). Genes: gatD (BU112_08960, A0A418IEL1)
  beta-D-GlcNAc-(1->4)-Mur2Ac(oyl-L-Ala-gamma-D-Glu-L-Lys-D-Ala-D-Ala)-di-trans,octa-cis-undecaprenyl diphosphate + L-glutamine + ATP + H2O = beta-D-GlcNAc-(1->4)-Mur2Ac(oyl-L-Ala-D-isoglutaminyl-L-Lys-D-Ala-D-Ala)-di-trans,octa-cis-undecaprenyl diphosphate + L-glutamate + ADP + phosphate + H(+) [RHEA:57928]
  L-glutamine + H2O = L-glutamate + NH4(+) [RHEA:15889]
Member: lipid II isoglutaminyl synthase (glutamine-hydrolyzing) (EC 6.3.5.13). Genes: murT (BU112_08955, A0A418IEM1)
  beta-D-GlcNAc-(1->4)-Mur2Ac(oyl-L-Ala-gamma-D-Glu-L-Lys-D-Ala-D-Ala)-di-trans,octa-cis-undecaprenyl diphosphate + L-glutamine + ATP + H2O = beta-D-GlcNAc-(1->4)-Mur2Ac(oyl-L-Ala-D-isoglutaminyl-L-Lys-D-Ala-D-Ala)-di-trans,octa-cis-undecaprenyl diphosphate + L-glutamate + ADP + phosphate + H(+) [RHEA:57928]
  beta-D-GlcNAc-(1->4)-Mur2Ac(oyl-L-Ala-gamma-D-Glu-L-Lys-D-Ala-D-Ala)-di-trans,octa-cis-undecaprenyl diphosphate + ATP = beta-D-GlcNAc-(1->4)-Mur2Ac(oyl-L-Ala-gamma-D-O-P-Glu-L-Lys-D-Ala-D-Ala)-di-trans,octa-cis-undecaprenyl diphosphate + ADP [RHEA:59488]
  beta-D-GlcNAc-(1->4)-Mur2Ac(oyl-L-Ala-gamma-D-O-P-Glu-L-Lys-D-Ala-D-Ala)-di-trans,octa-cis-undecaprenyl diphosphate + NH4(+) = beta-D-GlcNAc-(1->4)-Mur2Ac(oyl-L-Ala-D-isoglutaminyl-L-Lys-D-Ala-D-Ala)-di-trans,octa-cis-undecaprenyl diphosphate + phosphate + H(+) [RHEA:57932]
